Cellular respiration > oxidative phosphorylation > alternative NAD(P)H dehydrogenase activities > mitochondrial uncoupling protein (PUMP)
Asparagus officinalis, MapMan bin assignment (PLAZA 5.0)

Identifier: 2.4.2.3
Parent bin: Cellular respiration > oxidative phosphorylation > alternative NAD(P)H dehydrogenase activities

Genes assigned to this bin (3):
- evm.TU.AsparagusV1_02.41.V1.1
- evm.TU.AsparagusV1_05.271.V1.1
- evm.TU.AsparagusV1_07.49.V1.1
